Organism: Solanum tuberosum
Source: MapMan bin assignment (PLAZA 5.0)

Plastidial phosphoglucose isomerase (1):
LOC102585856

ADP-glucose pyrophosphorylase (5):
LOC102577790, LOC102592916, LOC102600909, PGSC0003DMG400000735, PGSC0003DMG400009026

Synthase activities (6):
GBSS, LOC102583115, LOC102592496, LOC102600045, PGSC0003DMG400008322, PGSC0003DMG400030619

Branching enzyme (2):
PGSC0003DMG400009981 PGSC0003DMG400022307

ISA1-ISA2 isoamylase-type debranching complex (1):
- LOC102577931 (isoamylase)

MapMan bin: Carbohydrate metabolism > starch metabolism > biosynthesis
Identifier: 3.2.2
Parent bin: Carbohydrate metabolism > starch metabolism
Child terms with annotated genes: Carbohydrate metabolism > starch metabolism > biosynthesis > plastidial phosphoglucose isomerase (1); Carbohydrate metabolism > starch metabolism > biosynthesis > ADP-glucose pyrophosphorylase (5); Carbohydrate metabolism > starch metabolism > biosynthesis > starch synthase activities (6); Carbohydrate metabolism > starch metabolism > biosynthesis > starch branching enzyme (2); Carbohydrate metabolism > starch metabolism > biosynthesis > ISA1-ISA2 isoamylase-type starch debranching complex (1)
